Chorismate biosynthesis in Tepidimonas aquatica

Class: Metabolic intermediate biosynthesis. Proteins placed by automatic annotation (unreviewed entries).

Sub-pathway: chorismate from D-erythrose 4-phosphate and phosphoenolpyruvate
Step 1 of 7: 3-deoxy-7-phosphoheptulonate synthase (EC 2.5.1.54). Genes: aroG (Taqua_01827, A0A554WHL5)
  D-erythrose 4-phosphate + phosphoenolpyruvate + H2O = 7-phospho-2-dehydro-3-deoxy-D-arabino-heptonate + phosphate [RHEA:14717]
Step 2 of 7: 3-dehydroquinate synthase (EC 4.2.3.4). Genes: aroB (Taqua_02422, A0A554W8Z9)
  7-phospho-2-dehydro-3-deoxy-D-arabino-heptonate = 3-dehydroquinate + phosphate [RHEA:21968]
Step 3 of 7: 3-dehydroquinate dehydratase (EC 4.2.1.10). Genes: yqhS (Taqua_01793, A0A554WIJ1)
  3-dehydroquinate = 3-dehydroshikimate + H2O [RHEA:21096]
Step 4 of 7: shikimate dehydrogenase (NADP(+)) (EC 1.1.1.25). Genes: aroE (Taqua_01675, A0A554WK25)
  shikimate + NADP(+) = 3-dehydroshikimate + NADPH + H(+) [RHEA:17737]
Step 5 of 7: shikimate kinase (EC 2.7.1.71). Genes: aroK_2 (Taqua_02423, A0A554W900), aroK_1 (Taqua_01128, A0A554WP79)
  shikimate + ATP = 3-phosphoshikimate + ADP + H(+) [RHEA:13121]
Step 6 of 7: 3-phosphoshikimate 1-carboxyvinyltransferase (EC 2.5.1.19). Genes: aroA (Taqua_01660, A0A554WK16)
  3-phosphoshikimate + phosphoenolpyruvate = 5-O-(1-carboxyvinyl)-3-phosphoshikimate + phosphate [RHEA:21256]
Step 7 of 7: chorismate synthase (EC 4.2.3.5). Genes: aroC (Taqua_00856, A0A554WR10)
  5-O-(1-carboxyvinyl)-3-phosphoshikimate = chorismate + phosphate [RHEA:21020]
